Adenylate Cyclase  (Adenylate cyclase type 10, Adcy10, UniProt Q9Z286)

Organism: Rattus norvegicus
EC: 4.6.1.1

Reactions catalysed
Adenosine triphosphate => Pyrophosphate + cAMP

Reactions it takes part in
Guanine nucleotide-binding protein alpha-beta-gamma + Guanosine diphosphate + Guanosine triphosphate + G protein-coupled receptor => Guanosine triphosphate + Guanosine diphosphate + Gαs + Adenylate Cyclase 

Function
Catalyzes the formation of the signaling molecule cAMP (PubMed:9874775). May function as sensor that mediates responses to changes in cellular bicarbonate and CO(2) levels (By similarity). Has a critical role in mammalian spermatogenesis by producing the cAMP which regulates cAMP-responsive nuclear factors indispensable for sperm maturation in the epididymis. Induces capacitation, the maturational process that sperm undergo prior to fertilization (By similarity). Involved in ciliary beat regulation (By similarity).